Pyridoxal phosphate biosynthesis in Thomasclavelia ramosa FDAARGOS 1105

Genome GCF_016728785.1 (Erysipelotrichia); 3 of 8 orthologous groups present.

- PdxB, 4-phosphoerythronate dehydrogenase (COG1052; EC 1.1.1.290): I6I62_RS03870 (WP_009300180.1, 327 aa), I6I62_RS04335 (WP_003537579.1, 77 aa), I6I62_RS04340 (WP_233638013.1, 239 aa), I6I62_RS07145 (WP_201900450.1, 462 aa)
  4-phospho-D-erythronate + NAD(+) = (R)-3-hydroxy-2-oxo-4-phosphooxybutanoate + NADH + H(+)
- dxs, Deoxyxylulose-5-phosphate synthase (COG1154; EC 2.2.1.7): I6I62_RS05520 (WP_008791737.1, 623 aa), I6I62_RS06515 (WP_201900427.1, 581 aa)
  D-glyceraldehyde 3-phosphate + pyruvate + H(+) = 1-deoxy-D-xylulose 5-phosphate + CO2
- pdxK, Pyridoxal/pyridoxine/pyridoxamine kinase (COG2240; EC 2.7.1.35): I6I62_RS06925 (WP_008793012.1, 270 aa)
  pyridoxal + ATP = pyridoxal 5'-phosphate + ADP + H(+)
Not found in this genome: pdxA (COG1995), pdxJ (COG0854), pdxH (COG0259), SNZ1 (COG0214), SNZ2 (COG0311)
